# RNA processing > organelle machinery > RNA modification > C-to-U RNA editing

Organism: Cucumis sativus
Source: MapMan bin assignment (MapMan store resource 536)

RNA processing > organelle machinery > RNA modification > C-to-U RNA editing > RNA editing factor (MORF) (9):
- csav3_3g011870
- csav3_3g022620
- csav3_4g008290
- csav3_5g029970
- csav3_5g029990
- csav3_5g030000
- csav3_5g030020
- csav3_6g023800
- csav3_6g023810

RNA processing > organelle machinery > RNA modification > C-to-U RNA editing > RNA editing factor (ORRM) (4):
csav3_1g002940, csav3_1g005980, csav3_6g004150, csav3_3g022690

RNA processing > organelle machinery > RNA modification > C-to-U RNA editing > RNA editing factor (OZ) (4):
- csav3_1g004400
- csav3_2g006480
- csav3_3g039350
- csav3_5g028110

RNA processing > organelle machinery > RNA modification > C-to-U RNA editing > PPR-type RNA editing factor activities (37):
- csav3_2g033610
- csav3_1g004300
- csav3_4g000690
- csav3_5g006210
- csav3_6g040730
- csav3_3g043150
- csav3_1g035660
- csav3_7g008660
- csav3_7g001270
- csav3_6g017310
- csav3_5g029410
- csav3_3g040100
- csav3_6g018530
- csav3_1g038900
- csav3_3g040120
- csav3_3g040080
- csav3_7g032800
- csav3_5g023460
- csav3_4g031220
- csav3_3g040090
- csav3_2g029510
- csav3_2g009190
- csav3_6g046330
- csav3_3g013270
- csav3_3g040110
- csav3_2g029100
- csav3_1g036130
- csav3_1g005390
- csav3_3g039270
- csav3_7g008820
- csav3_1g037690
- csav3_1g044660
- csav3_1g042690
- csav3_4g032500
- csav3_5g039800
- csav3_1g031020
- csav3_1g001200

RNA processing > organelle machinery > RNA modification > C-to-U RNA editing > RNA editing co-factor (WTG1) (1):
- csav3_5g000430

Identifier: 16.6.2.2
Parent bin: RNA processing > organelle machinery > RNA modification
Child terms with annotated genes: RNA processing > organelle machinery > RNA modification > C-to-U RNA editing > RNA editing factor (MORF) (9); RNA processing > organelle machinery > RNA modification > C-to-U RNA editing > RNA editing factor (ORRM) (4); RNA processing > organelle machinery > RNA modification > C-to-U RNA editing > RNA editing factor (OZ) (4); RNA processing > organelle machinery > RNA modification > C-to-U RNA editing > PPR-type RNA editing factor activities (37); RNA processing > organelle machinery > RNA modification > C-to-U RNA editing > RNA editing co-factor (WTG1) (1)
